Organism: Mus musculus (translated from human by orthology)

Regulation collected from pathway and interaction resources:
Esr1 (Estrogen receptor) induces transcription of [this gene product] [HTRI, HTRIdb, PAZAR, DoRothEA confidence D; PMID 20034404]
Binding partners, no direction known: [this gene product] [DIP, HINT, HPRD; PMID 18364395, 11601972, 26302421]

Target: Xcl1
Identifier: P47993
Protein name: Lymphotactin